Phytohormone action > brassinosteroid > biosynthesis
Lactuca sativa, MapMan bin assignment (PLAZA 5.0)

Identifier: 11.3.1
Parent bin: Phytohormone action > brassinosteroid
Child terms with annotated genes: Phytohormone action > brassinosteroid > biosynthesis > steroid 22-alpha-hydroxylase (DWF4) (2); Phytohormone action > brassinosteroid > biosynthesis > steroid 3-dehydrogenase (CPD) (2); Phytohormone action > brassinosteroid > biosynthesis > steroid 5-alpha-reductase (DET2) (1); Phytohormone action > brassinosteroid > biosynthesis > 3-epi-6-deoxocathasterone 23-monooxygenase (3); Phytohormone action > brassinosteroid > biosynthesis > 6-deoxocastasterone 6-oxidase (BR6OX) (1)

Phytohormone action > brassinosteroid > biosynthesis > steroid 22-alpha-hydroxylase (DWF4) (2):
- Lsat_1_v5_gn_7_92481
- Lsat_1_v5_gn_3_77800

Phytohormone action > brassinosteroid > biosynthesis > steroid 3-dehydrogenase (CPD) (2):
- Lsat_1_v5_gn_8_12301
- Lsat_1_v5_gn_9_61301

Phytohormone action > brassinosteroid > biosynthesis > steroid 5-alpha-reductase (DET2) (1):
Lsat_1_v5_gn_5_155401

Phytohormone action > brassinosteroid > biosynthesis > 3-epi-6-deoxocathasterone 23-monooxygenase (3):
Lsat_1_v5_gn_3_75120, Lsat_1_v5_gn_3_75140, Lsat_1_v5_gn_5_133500

Phytohormone action > brassinosteroid > biosynthesis > 6-deoxocastasterone 6-oxidase (BR6OX) (1):
- Lsat_1_v5_gn_3_96420
